RNA processing > pre-RNA splicing > U2-type-intron-specific major spliceosome > U2 small nuclear ribonucleoprotein particle (snRNP) > U2AF pre-RNA splicing auxiliary factor heterodimer > small subunit U2AF1/U2AF35
Manihot esculenta, MapMan bin assignment (MapMan store resource 540)

Identifier: 16.1.1.2.10.1
Parent bin: RNA processing > pre-RNA splicing > U2-type-intron-specific major spliceosome > U2 small nuclear ribonucleoprotein particle (snRNP) > U2AF pre-RNA splicing auxiliary factor heterodimer

Genes assigned to this bin (2):
- LOC110615869 (splicing factor U2af small subunit B)
- LOC110626766 (splicing factor U2af small subunit B)
